Pathway: Exopolysaccharide biosynthesis - Streptosporangium roseum
KEGG pathway sro00543
Organism: Streptosporangium roseum (Prokaryotes > Bacteria > Actinomycetota > Streptosporangium)
Genes are placed on KEGG's reference pathway by orthology. The organism may not use every step.
Class: Metabolism > Glycan biosynthesis and metabolism

Genes
  Sros_1662: glycosyltransferase [K02851; EC 2.7.8.33, 2.7.8.35]
  Sros_6508: glycosyl transferase [K02851; EC 2.7.8.33, 2.7.8.35]
